Minicystis-rosea (paromita98/RECONSTRUCTION-OF-GENOME-SCALE-METABOLIC-MODEL): menaquinol-13 biosynthesis
Organism: Minicystis rosea
5 reactions.

- S-Adenosyl-L-methionine + Demethylphylloquinone => H+ + S-Adenosyl-homocysteine + Vitamin K1 in the cytosol. rxn04674 (EC 2.1.1.163), no gene assigned.
- 1-4-Dihydroxy-2-naphthoate + Farnesylfarnesylgeraniol => CO2 + PPi + 2-Demethylmenaquinol 8 in the cytosol. 1,4-dihydroxy-2-naphthoate octaprenyltransferase (EC 2.5.1.74), no gene assigned.
- S-Adenosyl-L-methionine + 2-Demethylmenaquinol 8 => H+ + S-Adenosyl-homocysteine + Menaquinol 8 in the cytosol. S-adenosylmethione:2-demthylmenaquinole methyltransferase (menaquinone 8) (EC 2.1.1.163), no gene assigned.
- 1-4-Dihydroxy-2-naphthoate + all-trans-Hexaprenyl diphosphate => CO2 + PPi + 2-[(2E,6E,10E,14E,18E)-3,7,11,15,19,23-hexamethyltetracosa-2,6,10,14,18,22-hexaen-1-yl]naphthalene-1,4-diol in the cytosol. 1-4-dihydroxy-2-naphthoate-hexaprenyltransferase (EC 2.5.1.74), no gene assigned.
- S-Adenosyl-L-methionine + 2-[(2E,6E,10E,14E,18E)-3,7,11,15,19,23-hexamethyltetracosa-2,6,10,14,18,22-hexaen-1-yl]naphthalene-1,4-diol => H+ + S-Adenosyl-homocysteine + Menaquinol6 in the cytosol. RXN-9220 (EC 2.1.1.163), no gene assigned.